946314 targets
Arabidopsis lyrata, PlantRegMap

Method: promoter scan with the factor's binding motif, no further support

Genes with the motif in their promoter (202):
931495 480684 327754 348900 938032 485733 488524 477797 348388 490828 348692 478391 890791 472215 489543 939096 928831 314605 943379 324181 944450 354556 313310 476922 911962
494041 925658 486012 917322 484948 946795 918548 898848 485189 926969 912634 480911 905846 942702 481501 478354 474016 951586 912743 491260 946399 945750 350428 489367 488406
492338 931409 939600 359639 475003 948062 920834 480465 485955 482320 914902 906820 897477 895580 479772 896223 895990 495395 903839 947791 472467 496979 950287 344051 489677
342480 951075 344410 900346 949095 949034 944084 892760 940321 483597 311885 932068 492036 494882 936966 486976 359088 323026 904450 949017 947112 936463 484129 935860 476599
495199 947074 952529 484476 352593 892759 939254 947562 477858 496228 489995 353016 475798 927914 897118 925230 317861 328440 895033 329901 495401 492676 908501 942700 945400
949890 906417 352125 354635 494784 494311 471683 929517 488738 948263 482622 485468 342068 926231 486137 484510 936327 950055 472718 943904 491310 496886 492806 487015 493634
491553 905958 321523 476155 475282 316133 477999 473901 944317 924370 490476 921289 342752 951744 470987 920896 485526 911467 343365 945198 932280 497114 317804 920886 480616
945476 936422 927913 900126 481363 487046 496088 481233 934823 479055 481210 915525 934718 488476 490499 470649 947107 944247 482593 477997 897457 327351 481728 945554 323324
932946 891912
